# RNA processing > pre-RNA splicing > spliceosome-associated non-snRNP MOS4-associated complex (MAC) > associated components > component Bud31

Organism: Beta vulgaris subsp. vulgaris
Source: MapMan bin assignment (MapMan store resource 534)

Genes assigned to this bin (2):
- bv5_119350_hnxo
- bv7_172000_whso

Identifier: 16.1.3.2.9
Parent bin: RNA processing > pre-RNA splicing > spliceosome-associated non-snRNP MOS4-associated complex (MAC) > associated components
